Pathway: Tyrosine metabolism - Halanaerobium hydrogeniformans
KEGG pathway has00350
Organism: Halanaerobium hydrogeniformans (Prokaryotes > Bacteria > Clostridia > Halanaerobium)
Derived from the reference map by orthology, which does not show that the pathway is active here.
Class: Metabolism > Amino acid metabolism

Reactions:
L-Tyrosine <=> 3-(4-Hydroxyphenyl)pyruvate. L-Tyrosine + 2-Oxoglutarate <=> 3-(4-Hydroxyphenyl)pyruvate + L-Glutamate (R00734, EC 2.6.1.1, 2.6.1.9). Catalysed by aspartate aminotransferase: Halsa_1396; histidinol-phosphate aminotransferase: Halsa_0369, Halsa_2268.
3-(4-Hydroxyphenyl)pyruvate <=> 2-Hydroxy-3-(4-hydroxyphenyl)propenoate (R03342, EC 5.3.2.1). Catalysed by phenylpyruvate tautomerase: Halsa_0970.
